A KEGG organism pathway
Organism: Natator depressus (flatback sea turtle) (Eukaryotes > Animals > Reptiles > Testudines)
Projected from a reference pathway through KEGG orthologs, so not all of it need apply to this organism.
Only part of this genome's gene assignments is listed here.

Reactions
- Succinate + Quinone => Fumarate + Hydroquinone. Quinone + Succinate <=> Hydroquinone + Fumarate (R02164, EC 1.3.5.1). Catalysed by succinate dehydrogenase (ubiquinone) flavoprotein subunit: SDHA (141982800); succinate dehydrogenase (ubiquinone) iron-sulfur subunit: SDHB (142000777); succinate dehydrogenase (ubiquinone) cytochrome b560 subunit: SDHC (141977030).
- Ubiquinone + NADH + H+ => Ubiquinol + NAD+. Ubiquinone + NADH + H+ + 4 H+ <=> Ubiquinol + NAD+ + 4 H+ (R11945, EC 7.1.1.2). Catalysed by NADH dehydrogenase (ubiquinone) Fe-S protein 1: NDUFS1 (141996152); NADH dehydrogenase (ubiquinone) Fe-S protein 2: NDUFS2 (141977095); NADH dehydrogenase (ubiquinone) Fe-S protein 3: NDUFS3 (141989122); NADH dehydrogenase (ubiquinone) Fe-S protein 8: NDUFS8 (141989902); NADH dehydrogenase (ubiquinone) flavoprotein 1: NDUFV1 (141988635); NADH dehydrogenase (ubiquinone) flavoprotein 2: NDUFV2 (141982484).
- Ubiquinone + Succinate <=> Ubiquinol + Fumarate (R13223, EC 1.3.5.1). Catalysed by succinate dehydrogenase (ubiquinone) flavoprotein subunit: SDHA; succinate dehydrogenase (ubiquinone) iron-sulfur subunit: SDHB.

Other genes on the map
- UQCRFS1 (141996850): ubiquinol-cytochrome c reductase iron-sulfur subunit [K00411; EC 7.1.1.8]
- CYC1 (141981998): ubiquinol-cytochrome c reductase cytochrome c1 subunit [K00413]
- UQCRC1 (141990469): ubiquinol-cytochrome c reductase core subunit 1 [K00414]
- UQCRC2 (141994864): ubiquinol-cytochrome c reductase core subunit 2 [K00415]
- UQCRH (141992570): ubiquinol-cytochrome c reductase subunit 6 [K00416]
- UQCRQ (141992753): ubiquinol-cytochrome c reductase subunit 8 [K00418]
- UQCR10 (141999246): ubiquinol-cytochrome c reductase subunit 9 [K00419]
- UQCR11 (141977676): ubiquinol-cytochrome c reductase subunit 10 [K00420]
- PPA2 (141986319): inorganic pyrophosphatase [K01507; EC 3.6.1.1]
- PPA1 (141990997): inorganic pyrophosphatase [K01507; EC 3.6.1.1]
- ATP4A (141977612): H+/K+-exchanging ATPase subunit alpha [K01542; EC 7.2.2.19]
- ATP4B (141982604): H+/K+-exchanging ATPase subunit beta [K01543; EC 7.2.2.19]
- ATP12A (141976112): non-gastric H+/K+-exchanging ATPase [K01544; EC 7.2.2.19]
- ATP5PB (141975804): F-type H+-transporting ATPase subunit b [K02127]
- ATP5MC2 (141975086): F-type H+-transporting ATPase subunit c [K02128]
- ATP5MC1 (141978421): F-type H+-transporting ATPase subunit c [K02128]
- ATP5MC3 (141995997): F-type H+-transporting ATPase subunit c [K02128]
- ATP5ME (141987824): F-type H+-transporting ATPase subunit e [K02129]
- ATP5MF (141994786): F-type H+-transporting ATPase subunit f [K02130]
- ATP5F1A (141987195): F-type H+-transporting ATPase subunit alpha [K02132]
- ATP5F1B (141974899): F-type H+-transporting ATPase subunit beta [K02133; EC 7.1.2.2]
- 141995587: F-type H+-transporting ATPase subunit beta [K02133; EC 7.1.2.2]
- ATP5F1D (141977693): F-type H+-transporting ATPase subunit delta [K02134]
- 141989962: F-type H+-transporting ATPase subunit epsilon [K02135]
- ATP5F1E (141997399): F-type H+-transporting ATPase subunit epsilon [K02135]
- ATP5F1C (141980915): F-type H+-transporting ATPase subunit gamma [K02136]
- ATP5PO (141997855): F-type H+-transporting ATPase subunit O [K02137]
- ATP5MG (141976017): F-type H+-transporting ATPase subunit g [K02140]
- ATP6V1H (141981419): V-type H+-transporting ATPase subunit H [K02144]
- 141977268: V-type H+-transporting ATPase subunit A [K02145; EC 7.1.2.2]
- ATP6V1A (142000652): V-type H+-transporting ATPase subunit A [K02145; EC 7.1.2.2]
- ATP6V0D2 (141981335): V-type H+-transporting ATPase subunit d [K02146]
- ATP6V0D1 (141996440): V-type H+-transporting ATPase subunit d [K02146]
- ATP6V1B2 (141978114): V-type H+-transporting ATPase subunit B [K02147]
- ATP6V1B1 (141986028): V-type H+-transporting ATPase subunit B [K02147]
- ATP6V1C1 (141982173): V-type H+-transporting ATPase subunit C [K02148]
- ATP6V1C2 (141984588): V-type H+-transporting ATPase subunit C [K02148]
- ATP6V1D (141989133): V-type H+-transporting ATPase subunit D [K02149]
- ATP6V1E1 (141977302): V-type H+-transporting ATPase subunit E [K02150]
- ATP6V1F (141987599): V-type H+-transporting ATPase subunit F [K02151]
- ATP6V1G3 (141992291): V-type H+-transporting ATPase subunit G [K02152]
- ATP6V1G2 (141998203): V-type H+-transporting ATPase subunit G [K02152]
- ATP6V1G1 (142000097): V-type H+-transporting ATPase subunit G [K02152]
- ATP6V0E2 (141991263): V-type H+-transporting ATPase subunit e [K02153]
- ATP6V0E1 (141992024): V-type H+-transporting ATPase subunit e [K02153]
- ATP6V0A4 (141978309): V-type H+-transporting ATPase subunit a [K02154]
- ATP6V0A1 (141978407): V-type H+-transporting ATPase subunit a [K02154]
- TCIRG1 (141988652): V-type H+-transporting ATPase subunit a [K02154]
- 141999540: V-type H+-transporting ATPase subunit a [K02154]
- ATP6V0C (141995031): V-type H+-transporting ATPase 16kDa proteolipid subunit [K02155]
- COX10 (141998218): heme o synthase [K02257; EC 2.5.1.141]
- COX11 (141999092): cytochrome c oxidase assembly protein subunit 11 [K02258]
- COX17 (141984468): cytochrome c oxidase assembly protein subunit 17 [K02260]
- COX4I1 (141996898): cytochrome c oxidase subunit 4 [K02263]
- COX4I2 (141997608): cytochrome c oxidase subunit 4 [K02263]
- COX5A (141995131): cytochrome c oxidase subunit 5a [K02264]
- COX5B (141978096): cytochrome c oxidase subunit 5b [K02265]
- 141990952: cytochrome c oxidase subunit 5b [K02265]
- 141989893: cytochrome c oxidase subunit 6A2, mitochondrial-like [K02266]
- COX6B2 (141976500): cytochrome c oxidase subunit 6b [K02267]
- 141977066: cytochrome c oxidase subunit 6b [K02267]
- COX6C (141982192): cytochrome c oxidase subunit 6c [K02268]
- COX7A1 (141976327): cytochrome c oxidase subunit 7a [K02270]
- COX7A2 (141983862): cytochrome c oxidase subunit 7a [K02270]
- COX7A2L (141985331): cytochrome c oxidase subunit 7a [K02270]
- COX7B (141993609): cytochrome c oxidase subunit 7b [K02271]
- COX7C (141988163): cytochrome c oxidase subunit 7c [K02272]
- ATP6V0B (141993000): V-type H+-transporting ATPase 21kDa proteolipid subunit [K03661]
- ATP6AP1 (141976911): V-type H+-transporting ATPase S1 subunit [K03662]
- 141980761: V-type H+-transporting ATPase S1 subunit [K03662]
- NDUFS4 (141988107): NADH dehydrogenase (ubiquinone) Fe-S protein 4 [K03937]
- NDUFS5 (141974441): NADH dehydrogenase (ubiquinone) Fe-S protein 5 [K03938]
- NDUFS6 (141982759): NADH dehydrogenase (ubiquinone) Fe-S protein 6 [K03939]
- NDUFV3 (141997207): NADH dehydrogenase (ubiquinone) flavoprotein 3 [K03944]
- NDUFA1 (141993180): NADH dehydrogenase (ubiquinone) 1 alpha subcomplex subunit 1 [K03945]
- NDUFA2 (141992108): NADH dehydrogenase (ubiquinone) 1 alpha subcomplex subunit 2 [K03946]
- NDUFA3 (141976284): NADH dehydrogenase (ubiquinone) 1 alpha subcomplex subunit 3 [K03947]
- NDUFA5 (141980763): NADH dehydrogenase (ubiquinone) 1 alpha subcomplex subunit 5 [K03949]
- NDUFA6 (141980472): NADH dehydrogenase (ubiquinone) 1 alpha subcomplex subunit 6 [K03950]
- NDUFA8 (142000045): NADH dehydrogenase (ubiquinone) 1 alpha subcomplex subunit 8 [K03952]
- NDUFA9 (141975404): NADH dehydrogenase (ubiquinone) 1 alpha subcomplex subunit 9 [K03953]
- NDUFA10 (141996279): NADH dehydrogenase (ubiquinone) 1 alpha subcomplex subunit 10 [K03954]
- NDUFAB1 (141994634): NADH dehydrogenase (ubiquinone) 1 alpha/beta subcomplex 1, acyl-carrier protein [K03955]
- NDUFB1 (141989446): NADH dehydrogenase (ubiquinone) 1 beta subcomplex subunit 1 [K03957]
- NDUFB2 (141978191): NADH dehydrogenase (ubiquinone) 1 beta subcomplex subunit 2 [K03958]
- NDUFB3 (141996119): NADH dehydrogenase (ubiquinone) 1 beta subcomplex subunit 3 [K03959]
- NDUFB5 (141993827): NADH dehydrogenase (ubiquinone) 1 beta subcomplex subunit 5 [K03961]
- NDUFB7 (141974790): NADH dehydrogenase (ubiquinone) 1 beta subcomplex subunit 7 [K03963]
- NDUFB8 (141991561): NADH dehydrogenase (ubiquinone) 1 beta subcomplex subunit 8 [K03964]
- NDUFB9 (141982113): NADH dehydrogenase (ubiquinone) 1 beta subcomplex subunit 9 [K03965]
- NDUFB10 (141994731): NADH dehydrogenase (ubiquinone) 1 beta subcomplex subunit 10 [K03966]
- NDUFC2 (141981384): NADH dehydrogenase (ubiquinone) 1 subunit C2 [K03968]
- CYCS (141981701): cytochrome c [K08738]
- 141996013: cytochrome c [K08738]
- NDUFB11 (141976346): NADH dehydrogenase (ubiquinone) 1 beta subcomplex subunit 11 [K11351]
- NDUFA12 (141980564): NADH dehydrogenase (ubiquinone) 1 alpha subcomplex subunit 12 [K11352]
- NDUFA13 (141977956): NADH dehydrogenase (ubiquinone) 1 alpha subcomplex subunit 13 [K11353]

This pathway is Oxidative phosphorylation - Natator depressus (flatback sea turtle).
KEGG pathway nds00190
Class: Metabolism > Energy metabolism

Modules complete in this genome
- NADH dehydrogenase (ubiquinone) Fe-S protein/flavoprotein complex, mitochondria (M00143)
- V-type ATPase, eukaryotes (M00160)
